KBase model GCF_000242935.2: Transport
Organism: Opitutaceae bacterium TAV5
61 reactions and 68 genes.
The model file names no subsystems; reactions are grouped by the subsystem or pathway that their identifiers have in BiGG, VMH, KEGG or MetaCyc, so a group may be only a fragment of its pathway.

1. Transport of dicarboxylates, extracellular, EC 2.A.56.-.-
   H+ [extracellular space] + Fumarate [extracellular space] <-> H+ [cytosol] + Fumarate [cytosol]
   Genes: OPIT5_RS06105

2. Transport of succinate, extracellular, EC 2.A.56.-.-
   Succinate [extracellular space] + H+ [extracellular space] <-> Succinate [cytosol] + H+ [cytosol]
   Genes: OPIT5_RS06105

3. L-methionine R-oxide transport via ABC system
   H2O [cytosol] + ATP [cytosol] + L-methionine R-oxide [extracellular space] -> ADP [cytosol] + Phosphate [cytosol] + H+ [cytosol] + L-methionine R-oxide [cytosol]
   Genes: OPIT5_RS29050 and OPIT5_RS29055

4. Lead (Pb+2) ABC transporter
   H2O [cytosol] + ATP [cytosol] + Pb [cytosol] -> ADP [cytosol] + Phosphate [cytosol] + H+ [cytosol] + Pb [extracellular space]
   Genes: OPIT5_RS17110 and OPIT5_RS11850 and OPIT5_RS24535 and OPIT5_RS25715 and OPIT5_RS18450 and OPIT5_RS19805 and OPIT5_RS14210 and OPIT5_RS22990

5. oligopeptide-transporting ATPase, EC 3.6.3.23, 3.A.1.5.-
   H2O [cytosol] + ATP [cytosol] + L-alanylglycine [extracellular space] -> ADP [cytosol] + Phosphate [cytosol] + H+ [cytosol] + L-alanylglycine [cytosol]
   Genes: OPIT5_RS06505 or (OPIT5_RS19240 and OPIT5_RS06480) or (OPIT5_RS12060 and OPIT5_RS06475 and OPIT5_RS22750 and OPIT5_RS14115)

6. Dipeptide transport via ABC system (ala-thr), EC 3.A.1.5.-
   H2O [cytosol] + ATP [cytosol] + ala-L-Thr-L [extracellular space] -> ADP [cytosol] + Phosphate [cytosol] + H+ [cytosol] + ala-L-Thr-L [cytosol]
   Genes: OPIT5_RS06505 or (OPIT5_RS19240 and OPIT5_RS06480) or (OPIT5_RS12060 and OPIT5_RS22750 and OPIT5_RS06475 and OPIT5_RS14115)

7. phosphate ABC transporter permease protein
   PPi [cytosol] + H+ [cytosol] -> PPi [extracellular space] + H+ [extracellular space]
   Genes: OPIT5_RS04830

8. Dipeptide transport via ABC system (ala-glu), EC 3.A.1.5.-
   H2O [cytosol] + ATP [cytosol] + ala-L-glu-L [extracellular space] -> ADP [cytosol] + Phosphate [cytosol] + H+ [cytosol] + ala-L-glu-L [cytosol]
   Genes: OPIT5_RS06505 or (OPIT5_RS19240 and OPIT5_RS06480) or (OPIT5_RS06475 and OPIT5_RS22750 and OPIT5_RS12060 and OPIT5_RS14115)

9. salicin transport via PEP:Pyr PTS
   Phosphoenolpyruvate [cytosol] + Salicin [extracellular space] <-> Pyruvate [cytosol] + Salicin-6P [cytosol]
   Genes: OPIT5_RS13845

10. oligopeptide-transporting ATPase, EC 3.6.3.23, 3.A.1.5.-
   H2O [cytosol] + ATP [cytosol] + Cys-Gly [extracellular space] -> ADP [cytosol] + Phosphate [cytosol] + H+ [cytosol] + Cys-Gly [cytosol]
   Genes: OPIT5_RS06505 or (OPIT5_RS19240 and OPIT5_RS06480) or (OPIT5_RS12060 and OPIT5_RS22750 and OPIT5_RS06475 and OPIT5_RS14115)

11. Ammonia transport via diffusion
   NH3 [extracellular space] <-> NH3 [cytosol]
   Genes: OPIT5_RS05945 and OPIT5_RS05935

12. hexanesulfonate transport via ABC system
   H2O [cytosol] + ATP [cytosol] + hexanesulfonate [extracellular space] -> ADP [cytosol] + Phosphate [cytosol] + H+ [cytosol] + hexanesulfonate [cytosol]
   Genes: OPIT5_RS25065 and OPIT5_RS25025 and OPIT5_RS19935 and OPIT5_RS19945

13. oligopeptide-transporting ATPase, EC 3.6.3.23, 3.A.1.5.-
   H2O [cytosol] + ATP [cytosol] + Gly-Met [extracellular space] -> ADP [cytosol] + Phosphate [cytosol] + H+ [cytosol] + Gly-Met [cytosol]
   Genes: OPIT5_RS06505 or (OPIT5_RS19240 and OPIT5_RS06480) or (OPIT5_RS06475 and OPIT5_RS22750 and OPIT5_RS12060 and OPIT5_RS14115)

14. cytochrome oxidase bo3 (ubiquinol-8: 2.5 protons)
   0.5 O2 [cytosol] + 2.5 H+ [cytosol] + Ubiquinol-8 [cytosol] -> H2O [cytosol] + 2.5 H+ [extracellular space] + Ubiquinone-8 [cytosol]
   Genes: (OPIT5_RS05790 and OPIT5_RS05795) or OPIT5_RS19045

15. oligopeptide-transporting ATPase, EC 3.6.3.23, 3.A.1.5.-
   H2O [cytosol] + ATP [cytosol] + ala-L-asp-L [extracellular space] -> ADP [cytosol] + Phosphate [cytosol] + H+ [cytosol] + ala-L-asp-L [cytosol]
   Genes: OPIT5_RS06505 or (OPIT5_RS19240 and OPIT5_RS06480) or (OPIT5_RS14115 and OPIT5_RS22750 and OPIT5_RS06475 and OPIT5_RS12060)

16. Gly-Phe ABC transporters, EC 3.A.1.5.-
   H2O [cytosol] + ATP [cytosol] + Gly-Phe [extracellular space] -> ADP [cytosol] + Phosphate [cytosol] + H+ [cytosol] + Gly-Phe [cytosol]
   Genes: OPIT5_RS06505 or (OPIT5_RS19240 and OPIT5_RS06480) or (OPIT5_RS06475 and OPIT5_RS22750 and OPIT5_RS12060 and OPIT5_RS14115)

17. Butyro-betaine ABC transport
   H2O [cytosol] + ATP [cytosol] + Butyro-betaine [extracellular space] -> ADP [cytosol] + Phosphate [cytosol] + H+ [cytosol] + Butyro-betaine [cytosol]
   Genes: OPIT5_RS13835 and OPIT5_RS13830

18. Gly-Cys ABC transporters, EC 3.A.1.5.-
   H2O [cytosol] + ATP [cytosol] + Gly-Cys [extracellular space] -> ADP [cytosol] + Phosphate [cytosol] + H+ [cytosol] + Gly-Cys [cytosol]
   Genes: OPIT5_RS06505 or (OPIT5_RS19240 and OPIT5_RS06480) or (OPIT5_RS06475 and OPIT5_RS22750 and OPIT5_RS12060 and OPIT5_RS14115)

19. Xanthine ion-coupled transport, EC 2.A.40.-.-
   H+ [extracellular space] + XAN [extracellular space] <-> H+ [cytosol] + XAN [cytosol]
   Genes: OPIT5_RS06345

20. oligopeptide-transporting ATPase, EC 3.6.3.23, 3.A.1.5.-
   H2O [cytosol] + ATP [cytosol] + Gly-Gln [extracellular space] -> ADP [cytosol] + Phosphate [cytosol] + H+ [cytosol] + Gly-Gln [cytosol]
   Genes: OPIT5_RS06505 or (OPIT5_RS19240 and OPIT5_RS06480) or (OPIT5_RS14115 and OPIT5_RS22750 and OPIT5_RS06475 and OPIT5_RS12060)

21. ATP phosphohydrolase (vitamin B12-importing), EC 3.6.3.33
   H2O [cytosol] + ATP [cytosol] + Vitamin B12r [extracellular space] -> ADP [cytosol] + Phosphate [cytosol] + H+ [cytosol] + Vitamin B12r [cytosol]
   Genes: OPIT5_RS04300 and OPIT5_RS04315 and OPIT5_RS04310 and OPIT5_RS01235 and OPIT5_RS28515 and OPIT5_RS28480

22. Na+/malate symporter
   L-Malate [extracellular space] + Na+ [extracellular space] <-> L-Malate [cytosol] + Na+ [cytosol]
   Genes: OPIT5_RS06910

23. Maltose permease MAL31, EC 2.A.56.-.-
   H+ [extracellular space] + L-Malate [extracellular space] <-> H+ [cytosol] + L-Malate [cytosol]
   Genes: OPIT5_RS06910

24. monosaccharide-transporting ATPase, EC 3.6.3.17
   H2O [cytosol] + ATP [cytosol] + Thyminose [extracellular space] -> ADP [cytosol] + Phosphate [cytosol] + H+ [cytosol] + Thyminose [cytosol]
   Genes: OPIT5_RS09125 and OPIT5_RS26575 and OPIT5_RS09135 and OPIT5_RS16065 and OPIT5_RS17785 and OPIT5_RS17790 and OPIT5_RS09110 and OPIT5_RS26580 and OPIT5_RS26570

25. Inorganic phosphate transporter, EC 2.A.20.-.-
   Phosphate [cytosol] + H+ [cytosol] -> Phosphate [extracellular space] + H+ [extracellular space]
   Genes: OPIT5_RS04830

26. L-tryptophan transport in via proton symport, EC 2.A.3.1.-
   L-Tryptophan [extracellular space] + H+ [extracellular space] <-> L-Tryptophan [cytosol] + H+ [cytosol]
   Genes: OPIT5_RS02110

27. Gly-Try ABC transporters, EC 3.A.1.5.-
   H2O [cytosol] + ATP [cytosol] + Gly-Tyr [extracellular space] -> ADP [cytosol] + Phosphate [cytosol] + H+ [cytosol] + Gly-Tyr [cytosol]
   Genes: OPIT5_RS06505 or (OPIT5_RS19240 and OPIT5_RS06480) or (OPIT5_RS14115 and OPIT5_RS22750 and OPIT5_RS06475 and OPIT5_RS12060)

28. Proton sodium antiport
   H+ [cytosol] + Na+ [extracellular space] <-> H+ [extracellular space] + Na+ [cytosol]
   Genes: OPIT5_RS28700 or OPIT5_RS28700

29. cobalt transport in/out via permease (no H+)
   Co2+ [cytosol] <-> Co2+ [extracellular space]
   Genes: OPIT5_RS16995 and OPIT5_RS17000

30. arsenobetaine transport in via ABC system
   H2O [cytosol] + ATP [cytosol] + ARSENOBETAINE [extracellular space] -> ADP [cytosol] + Phosphate [cytosol] + H+ [cytosol] + ARSENOBETAINE [cytosol]
   Genes: OPIT5_RS13835 and OPIT5_RS13830

31. L-methionine S-oxide transport via ABC system
   H2O [cytosol] + ATP [cytosol] + L-Methionine S-oxide [extracellular space] -> ADP [cytosol] + Phosphate [cytosol] + H+ [cytosol] + L-Methionine S-oxide [cytosol]
   Genes: OPIT5_RS29050 and OPIT5_RS29055

32. chlorideion transport out via diffusion
   Cl- [cytosol] <-> Cl- [extracellular space]
   Genes: OPIT5_RS21355

33. Transport of a-ketoglutarate, extracellular, EC 2.A.1.6.-
   2-Oxoglutarate [extracellular space] + H+ [extracellular space] <-> 2-Oxoglutarate [cytosol] + H+ [cytosol]
   Genes: OPIT5_RS06910

34. oligopeptide-transporting ATPase, EC 3.6.3.23, 3.A.1.5.-
   H2O [cytosol] + ATP [cytosol] + Ala-Leu [extracellular space] -> ADP [cytosol] + Phosphate [cytosol] + H+ [cytosol] + Ala-Leu [cytosol]
   Genes: OPIT5_RS06505 or (OPIT5_RS19240 and OPIT5_RS06480) or (OPIT5_RS12060 and OPIT5_RS22750 and OPIT5_RS06475 and OPIT5_RS14115)

35. nitrate-transporting ATPase, EC 3.6.3.26, 7.3.2.e
   H2O [cytosol] + ATP [cytosol] + Nitrate [extracellular space] -> ADP [cytosol] + Phosphate [cytosol] + H+ [cytosol] + Nitrate [cytosol]
   Genes: OPIT5_RS19950 and OPIT5_RS25020 and OPIT5_RS25055

36. cysteate transport via ABC system
   H2O [cytosol] + ATP [cytosol] + L-Cysteate [extracellular space] -> ADP [cytosol] + Phosphate [cytosol] + H+ [cytosol] + L-Cysteate [cytosol]
   Genes: OPIT5_RS25065 and OPIT5_RS25025 and OPIT5_RS19935 and OPIT5_RS19945

37. oligopeptide-transporting ATPase, EC 3.6.3.23
   H2O [cytosol] + ATP [cytosol] + gly-asp-L [extracellular space] -> ADP [cytosol] + Phosphate [cytosol] + H+ [cytosol] + gly-asp-L [cytosol]
   Genes: OPIT5_RS06505 or (OPIT5_RS19240 and OPIT5_RS06480) or (OPIT5_RS14115 and OPIT5_RS22750 and OPIT5_RS06475 and OPIT5_RS12060)

38. MOPS transport via ABC system
   H2O [cytosol] + ATP [cytosol] + MOPS [extracellular space] -> ADP [cytosol] + Phosphate [cytosol] + H+ [cytosol] + MOPS [cytosol]
   Genes: OPIT5_RS25065 and OPIT5_RS25025 and OPIT5_RS19935 and OPIT5_RS19945

39. Hypoxanthine ion-coupled transport
   H+ [extracellular space] + HYXN [extracellular space] <-> H+ [cytosol] + HYXN [cytosol]
   Genes: OPIT5_RS02840 and OPIT5_RS09855

40. Dipeptide transport via ABC system (gly-pro-L), EC 3.A.1.5.-
   H2O [cytosol] + ATP [cytosol] + gly-pro-L [extracellular space] -> ADP [cytosol] + Phosphate [cytosol] + H+ [cytosol] + gly-pro-L [cytosol]
   Genes: OPIT5_RS06505 or (OPIT5_RS19240 and OPIT5_RS06480) or (OPIT5_RS12060 and OPIT5_RS22750 and OPIT5_RS06475 and OPIT5_RS14115)

41. sulfate transport in via proton symport, EC 2.A.53.-.-
   Sulfate [extracellular space] + H+ [extracellular space] <-> Sulfate [cytosol] + H+ [cytosol]
   Genes: OPIT5_RS09775

42. cytochrome-c oxidase (H+/e- = 2), EC 1.9.3.1
   0.5 O2 [cytosol] + 6 H+ [cytosol] + 2 Cytochrome c2+ [cytosol] <-> H2O [cytosol] + 4 H+ [extracellular space] + 2 Cytochrome c3+ [cytosol]
   Genes: OPIT5_RS26850 and OPIT5_RS26860 and OPIT5_RS26855

43. D-ribose transport out via ABC system, EC 3.A.1.2.-
   H2O [cytosol] + ATP [cytosol] + D-Ribose [cytosol] -> ADP [cytosol] + Phosphate [cytosol] + H+ [cytosol] + D-Ribose [extracellular space]
   Genes: OPIT5_RS26575 and OPIT5_RS09135 and OPIT5_RS16065 and OPIT5_RS17785 and OPIT5_RS26570 and OPIT5_RS17790 and OPIT5_RS09110 and OPIT5_RS26580 and OPIT5_RS09125

44. Gly-Leu ABC transporters, EC 3.A.1.5.-
   H2O [cytosol] + ATP [cytosol] + Gly-Leu [extracellular space] -> ADP [cytosol] + Phosphate [cytosol] + H+ [cytosol] + Gly-Leu [cytosol]
   Genes: OPIT5_RS06505 or (OPIT5_RS19240 and OPIT5_RS06480) or (OPIT5_RS06475 and OPIT5_RS22750 and OPIT5_RS12060 and OPIT5_RS14115)

45. TYRt6, EC 2.A.3.1.-
   H+ [extracellular space] + L-Tyrosine [extracellular space] <-> H+ [cytosol] + L-Tyrosine [cytosol]
   Genes: OPIT5_RS02110

46. ABC-type manganese permease complex, EC 3.6.3.35, 3.A.1.15.-, 7.2.2.c
   H2O [cytosol] + ATP [cytosol] + Mn2+ [extracellular space] -> ADP [cytosol] + Phosphate [cytosol] + Mn2+ [cytosol] + H+ [cytosol]
   Genes: OPIT5_RS06680 and OPIT5_RS06690 and OPIT5_RS06685 and OPIT5_RS06695

47. O2 transport via diffusion
   O2 [extracellular space] <-> O2 [cytosol]

48. Vitamin ABC transport
   H2O [cytosol] + ATP [cytosol] + Vitamin B12 [extracellular space] -> ADP [cytosol] + Phosphate [cytosol] + H+ [cytosol] + Vitamin B12 [cytosol]
   Genes: OPIT5_RS04300 and OPIT5_RS04315 and OPIT5_RS04310 and OPIT5_RS01235 and OPIT5_RS28515 and OPIT5_RS28480

49. Dipeptide transport via ABC system (gly-glu)
   H2O [cytosol] + ATP [cytosol] + gly-glu-L [extracellular space] -> ADP [cytosol] + Phosphate [cytosol] + H+ [cytosol] + gly-glu-L [cytosol]
   Genes: OPIT5_RS06505 or (OPIT5_RS19240 and OPIT5_RS06480) or (OPIT5_RS06475 and OPIT5_RS22750 and OPIT5_RS12060 and OPIT5_RS14115)

50. oligopeptide-transporting ATPase, EC 3.6.3.23, 3.A.1.5.-
   H2O [cytosol] + ATP [cytosol] + Ala-Gln [extracellular space] -> ADP [cytosol] + Phosphate [cytosol] + H+ [cytosol] + Ala-Gln [cytosol]
   Genes: OPIT5_RS06505 or (OPIT5_RS19240 and OPIT5_RS06480) or (OPIT5_RS06475 and OPIT5_RS22750 and OPIT5_RS12060 and OPIT5_RS14115)

51. Uracil permease, EC 2.A.40.-.-
   H+ [extracellular space] + Uracil [extracellular space] <-> H+ [cytosol] + Uracil [cytosol]
   Genes: OPIT5_RS09570

52. Dipeptide transport via ABC system (met-ala), EC 3.A.1.5.-
   H2O [cytosol] + ATP [cytosol] + met-L-ala-L [extracellular space] -> ADP [cytosol] + Phosphate [cytosol] + H+ [cytosol] + met-L-ala-L [cytosol]
   Genes: OPIT5_RS06505 or (OPIT5_RS19240 and OPIT5_RS06480) or (OPIT5_RS06475 and OPIT5_RS22750 and OPIT5_RS12060 and OPIT5_RS14115)

53. Dipeptide transport via ABC system (gly-asn), EC 3.A.1.5.-
   H2O [cytosol] + ATP [cytosol] + gly-asn-L [extracellular space] -> ADP [cytosol] + Phosphate [cytosol] + H+ [cytosol] + gly-asn-L [cytosol]
   Genes: OPIT5_RS06505 or (OPIT5_RS19240 and OPIT5_RS06480) or (OPIT5_RS12060 and OPIT5_RS06475 and OPIT5_RS22750 and OPIT5_RS14115)

54. oligopeptide-transporting ATPase, EC 3.6.3.23, 3.A.1.5.-
   H2O [cytosol] + ATP [cytosol] + Ala-His [extracellular space] -> ADP [cytosol] + Phosphate [cytosol] + H+ [cytosol] + Ala-His [cytosol]
   Genes: OPIT5_RS06505 or (OPIT5_RS19240 and OPIT5_RS06480) or (OPIT5_RS06475 and OPIT5_RS22750 and OPIT5_RS12060 and OPIT5_RS14115)

55. PHEt6, EC 2.A.3.1.-
   L-Phenylalanine [extracellular space] + H+ [extracellular space] <-> L-Phenylalanine [cytosol] + H+ [cytosol]
   Genes: OPIT5_RS02110

56. CO2 transporter via diffusion
   CO2 [extracellular space] <-> CO2 [cytosol]

57. ZN2t4
   Zn2+ [extracellular space] + H+ [cytosol] + K+ [cytosol] -> Zn2+ [cytosol] + H+ [extracellular space] + K+ [extracellular space]

58. Copper transport via ABC system
   H2O [cytosol] + ATP [cytosol] + Cu2+ [extracellular space] -> ADP [cytosol] + Phosphate [cytosol] + Cu2+ [cytosol] + H+ [cytosol]
   Genes: OPIT5_RS17110 and OPIT5_RS14210 and OPIT5_RS11850 and OPIT5_RS24535 and OPIT5_RS02335 and OPIT5_RS18450 and OPIT5_RS19805 and OPIT5_RS25715 and OPIT5_RS22990

59. Copper-transporting ATPase, EC 3.6.3.-, 3.6.3.4, 3.A.3.-.-
   H2O [cytosol] + ATP [cytosol] + Cu2+ [cytosol] -> ADP [cytosol] + Phosphate [cytosol] + Cu2+ [extracellular space] + H+ [cytosol]
   Genes: OPIT5_RS17110 and OPIT5_RS14210 and OPIT5_RS11850 and OPIT5_RS24535 and OPIT5_RS02335 and OPIT5_RS18450 and OPIT5_RS19805 and OPIT5_RS25715 and OPIT5_RS22990

60. Mg2+-importing ATPase, EC 3.6.3.2, 7.2.2.m
   H2O [cytosol] + ATP [cytosol] + Mg [extracellular space] -> ADP [cytosol] + Phosphate [cytosol] + H+ [cytosol] + Mg [cytosol]

61. magnesium transport in/out via permease (no H+), EC 1.A.35.-.-
   Mg [cytosol] <-> Mg [extracellular space]
   Genes: OPIT5_RS16995 and OPIT5_RS17000